Pyridoxal 5'-phosphate salvage in Coniosporium apollinis CBS 100218

Class: Cofactor metabolism. Proteins placed by automatic annotation (unreviewed entries).

Sub-pathway: pyridoxal 5'-phosphate from pyridoxine 5'-phosphate
Step 1 of 1: pyridoxal 5'-phosphate synthase (EC 1.4.3.5). Genes: W97_00222 (R7YGI8)
  pyridoxine 5'-phosphate + O2 = pyridoxal 5'-phosphate + H2O2 [RHEA:15149]
  pyridoxamine 5'-phosphate + O2 + H2O = pyridoxal 5'-phosphate + H2O2 + NH4(+) [RHEA:15817]
